# Medtr8g033250 targets (part 6 of 7)

Organism: Medicago truncatula
Source: PlantRegMap
Method: promoter scan with the factor's binding motif, no further support

Genes with the motif in their promoter, continued:
Medtr4g030110, Medtr1g029990, Medtr2g069440, Medtr7g070290, Medtr7g082110, Medtr3g118370, Medtr7g026340, Medtr5g016190, Medtr6g086290, Medtr8g008870, Medtr7g078810, Medtr5g020580, Medtr1g102010, Medtr8g087900, Medtr2g079500, Medtr7g050450, Medtr0256s0050, Medtr0019s0040, Medtr1g090270, Medtr0015s0120, Medtr1g102470, Medtr7g101760, Medtr5g009290, Medtr4g122650, Medtr7g006340,
Medtr4g026050, Medtr6g016670, Medtr5g005790, Medtr1g008420, Medtr4g084920, Medtr3g466790, Medtr3g105640, Medtr3g117270, Medtr5g082150, Medtr7g100880, Medtr7g115310, Medtr5g077570, Medtr5g031620, Medtr5g096210, Medtr3g084290, Medtr6g080320, Medtr2g091035, Medtr3g103360, Medtr7g114630, Medtr8g470000, Medtr1g010140, Medtr8g015840, Medtr1g116820, Medtr1g033700, Medtr6g052420,
Medtr8g007520, Medtr1g073230, Medtr2g062910, Medtr5g036520, Medtr2g436600, Medtr3g015550, Medtr3g095210, Medtr7g405730, Medtr8g103520, Medtr7g021900, Medtr7g117500, Medtr4g010370, Medtr2g018910, Medtr8g098895, Medtr7g099230, Medtr4g007240, Medtr8g099565, Medtr6g033365, Medtr1g100617, Medtr8g098605, Medtr3g036430, Medtr3g435710, Medtr8g016580, Medtr2g063923, Medtr4g122718,
Medtr8g100155, Medtr6g081310, Medtr5g065623, Medtr6g016055, Medtr5g080260, Medtr5g023830, Medtr8g070780, Medtr8g081040, Medtr8g089020, Medtr3g083160, Medtr1g086820, Medtr3g024210, Medtr8g091480, Medtr4g011620, Medtr2g045540, Medtr5g085317, Medtr3g089460, Medtr3g027870, Medtr0903s0010, Medtr2g089530, Medtr8g058630, Medtr8g028680, Medtr2g087080, Medtr1g111780, Medtr1g087920,
Medtr5g091920, Medtr0466s0010, Medtr4g081310, Medtr3g110088, Medtr2g060043, Medtr0057s0070, Medtr5g094960, Medtr2g033970, Medtr5g076620, Medtr7g084310, Medtr1g061160, Medtr3g048470, Medtr7g079020, Medtr4g091420, Medtr1g040130, Medtr0059s0170, Medtr3g053410, Medtr3g098510, Medtr5g081200, Medtr8g027200, Medtr5g024973, Medtr5g095980, Medtr1g101010, Medtr8g031990, Medtr7g114560,
Medtr1g107535, Medtr5g074640, Medtr1g110190, Medtr5g021320, Medtr3g114910, Medtr7g091380, Medtr5g015400, Medtr5g030430, Medtr3g451000, Medtr2g069990, Medtr1g082290, Medtr8g099420, Medtr3g092960, Medtr4g021880, Medtr5g006880, Medtr6g065670, Medtr7g038870, Medtr8g072145, Medtr2g049160, Medtr8g013030, Medtr5g080545, Medtr8g466800, Medtr3g104555, Medtr1g046930, Medtr5g026910,
Medtr5g015260, Medtr2g019010, Medtr4g117800, Medtr1g112030, Medtr1g069825, Medtr4g048210, Medtr4g098860, Medtr3g014615, Medtr1g092710, Medtr5g014900, Medtr0777s0010, Medtr7g117470, Medtr0076s0020, Medtr2g103700, Medtr5g024690, Medtr6g017055, Medtr8g105560, Medtr1g116660, Medtr6g445210, Medtr4g119100, Medtr2g039940, Medtr8g091280, Medtr1g032430, Medtr4g083610, Medtr2g101740,
Medtr8g091320, Medtr2g018770, Medtr1g031300, Medtr5g049650, Medtr4g050760, Medtr5g087920, Medtr5g092130, Medtr2g087470, Medtr1g041525, Medtr5g087340, Medtr1g079450, Medtr5g038810, Medtr6g022020, Medtr4g030040, Medtr5g460740, Medtr5g032920, Medtr4g134340, Medtr8g028395, Medtr8g052040, Medtr5g033760, Medtr2g450210, Medtr5g069000, Medtr2g046800, Medtr6g090030, Medtr7g095160,
Medtr0504s0050, Medtr4g094742, Medtr2g104370, Medtr4g067040, Medtr8g010090, Medtr2g022350, Medtr0368s0010, Medtr4g007970, Medtr8g076470, Medtr4g010140, Medtr2g088200, Medtr2g055350, Medtr6g083110, Medtr2g101560, Medtr5g041700, Medtr4g097570, Medtr1g070185, Medtr4g083500, Medtr7g083060, Medtr3g058460, Medtr5g086350, Medtr7g078060, Medtr4g094360, Medtr5g019350, Medtr8g102550,
Medtr8g035890, Medtr3g098350, Medtr6g011500, Medtr3g079630, Medtr5g076210, Medtr3g114920, Medtr2g013220, Medtr3g048290, Medtr7g066770, Medtr3g112430, Medtr3g115280, Medtr2g090265, Medtr8g013890, Medtr8g010310, Medtr8g075350, Medtr7g075170, Medtr2g070760, Medtr1g050332, Medtr5g064980, Medtr3g109982, Medtr4g088650, Medtr6g087200, Medtr5g091570, Medtr7g087480, Medtr5g079130,
Medtr5g095140, Medtr6g018770, Medtr4g094352, Medtr6g092600, Medtr1g112740, Medtr2g028610, Medtr5g017200, Medtr1g090340, Medtr4g020050, Medtr3g037710, Medtr8g093590, Medtr2g090270, Medtr4g033085, Medtr8g068110, Medtr2g055930, Medtr5g044670, Medtr8g085740, Medtr3g035270, Medtr6g016330, Medtr8g030660, Medtr3g093490, Medtr8g008730, Medtr5g093140, Medtr1g040610, Medtr0339s0020,
Medtr7g033320, Medtr8g093850, Medtr3g118440, Medtr3g045460, Medtr4g054265, Medtr1g078040, Medtr3g009290, Medtr7g085330, Medtr3g009020, Medtr4g128180, Medtr7g113420, Medtr8g013950, Medtr4g039320, Medtr8g051830, Medtr6g018420, Medtr6g038430, Medtr3g074260, Medtr2g045490, Medtr2g026600, Medtr4g114660, Medtr7g029075, Medtr0085s0030, Medtr2g102340, Medtr2g015630, Medtr2g059680,
Medtr5g077910, Medtr6g016455, Medtr1g008620, Medtr7g066920, Medtr7g077380, Medtr2g035840, Medtr5g076080, Medtr8g020500, Medtr6g084270, Medtr4g016320, Medtr4g079530, Medtr2g083780, Medtr2g086150, Medtr7g009710, Medtr4g094590, Medtr8g045520, Medtr6g453050, Medtr7g115670, Medtr4g114730, Medtr5g019420, Medtr1g075780, Medtr8g107030, Medtr2g039020, Medtr4g094738, Medtr5g009750,
Medtr5g006825, Medtr4g050120, Medtr6g023270, Medtr1g045490, Medtr7g083900, Medtr4g097130, Medtr0159s0060, Medtr0492s0030, Medtr7g034135, Medtr7g057110, Medtr4g094265, Medtr0003s0010, Medtr5g058700, Medtr1g044560, Medtr1g046350, Medtr1g025900, Medtr8g043510, Medtr0085s0010, Medtr4g071310, Medtr7g087250, Medtr4g074040, Medtr1254s0010, Medtr7g082905, Medtr8g077185, Medtr0008s0170,
Medtr1g105750, Medtr8g099575, Medtr7g081705, Medtr5g034270, Medtr8g106680, Medtr8g089625, Medtr5g032110, Medtr7g059030, Medtr4g125950, Medtr3g070620, Medtr4g006715, Medtr4g052710, Medtr2g026710, Medtr5g073490, Medtr3g019330, Medtr1g069765, Medtr1g093600, Medtr8g011155, Medtr7g498290, Medtr4g095700, Medtr4g066590, Medtr2g086580, Medtr5g075370, Medtr2g007890, Medtr3g083280,
Medtr7g104460, Medtr1g057850, Medtr5g038045, Medtr3g058670, Medtr5g045200, Medtr7g053480, Medtr7g022960, Medtr3g116650, Medtr4g094315, Medtr4g117070, Medtr8g074630, Medtr7g063000, Medtr4g071180, Medtr3g101450, Medtr3g077580, Medtr0022s0360, Medtr1g083230, Medtr5g066840, Medtr1g109120, Medtr0115s0020, Medtr8g068590, Medtr7g026170, Medtr2g021295, Medtr2g064840, Medtr2g104550,
Medtr4g133060, Medtr4g027390, Medtr5g082610, Medtr5g071990, Medtr5g022960, Medtr7g015670, Medtr5g069690, Medtr3g067260, Medtr3g117230, Medtr1g008160, Medtr8g010750, Medtr2g009960, Medtr4g031690, Medtr5g009560, Medtr2g037855, Medtr4g067160, Medtr2g058990, Medtr2g079560, Medtr1g023140, Medtr4g077160, Medtr0002s0200, Medtr5g027140, Medtr8g075010, Medtr3g019120, Medtr8g072790,
Medtr2g020310, Medtr1g041745, Medtr8g033270, Medtr8g023900, Medtr3g085300, Medtr8g021280, Medtr7g078380, Medtr4g092050, Medtr7g089990, Medtr4g078495, Medtr4g101600, Medtr6g006910, Medtr4g010320, Medtr6g017265, Medtr5g018000, Medtr5g027020, Medtr6g004440, Medtr7g077210, Medtr3g074510, Medtr2g098740, Medtr7g018110, Medtr1g032300, Medtr1g033040, Medtr5g004800, Medtr8g014020,
Medtr6g016655, Medtr3g025870, Medtr1g032810, Medtr1g014140, Medtr3g029820, Medtr5g009570, Medtr5g025880, Medtr4g091060, Medtr1812s0010, Medtr2g078240, Medtr0117s0080, Medtr8g086560, Medtr1g102870, Medtr4g079370, Medtr8g098425, Medtr1g102335, Medtr4g019910, Medtr1g087810, Medtr4g094515, Medtr5g021820, Medtr1g103710, Medtr4g120200, Medtr7g066840, Medtr1g012620, Medtr3g435300,
Medtr4g028570, Medtr1g094095, Medtr7g080280, Medtr3g055670, Medtr6g008140, Medtr3g112020, Medtr5g097260, Medtr5g045350, Medtr4g057450, Medtr3g071150, Medtr6g016160, Medtr7g096570, Medtr3g104290, Medtr4g113525, Medtr1g069150, Medtr1g084880, Medtr6g069000, Medtr4g094395, Medtr8g008810, Medtr5g092700, Medtr3g107910, Medtr4g099320, Medtr8g039100, Medtr3g437460, Medtr1g088875,
Medtr3g079310, Medtr4g019410, Medtr8g105630, Medtr6g065400, Medtr2g030010, Medtr8g066152, Medtr4g017630, Medtr5g015510, Medtr7g081270, Medtr7g099290, Medtr8g044210, Medtr8g038740, Medtr4g108570, Medtr7g109380, Medtr7g026130, Medtr1g104630, Medtr0464s0010, Medtr2g073530, Medtr3g071495, Medtr6g042190, Medtr2g026120, Medtr4g116460, Medtr3g104610, Medtr5g063340, Medtr7g108905,
Medtr4g103650, Medtr6g087920, Medtr0232s0030, Medtr3g106900, Medtr6g088770, Medtr4g116930, Medtr2g046940, Medtr1g100643, Medtr1g070175, Medtr6g004180, Medtr2g007855, Medtr5g076140, Medtr5g096000, Medtr8g080370, Medtr8g089655, Medtr3g081150, Medtr3g097350, Medtr6g079660, Medtr0054s0090, Medtr7g095150, Medtr0009s0150, Medtr7g068160, Medtr4g088245, Medtr1g050430, Medtr5g094060,
Medtr1g086890, Medtr7g111460, Medtr6g073880, Medtr5g059420, Medtr2g088230, Medtr1g041320, Medtr8g069625, Medtr2g078750, Medtr2g085340, Medtr3g010490, Medtr1194s0010, Medtr4g106810, Medtr3g461000, Medtr7g068440, Medtr1g070315, Medtr3g078240, Medtr8g107500, Medtr2g055740, Medtr5g088665, Medtr6g023885, Medtr2g084855, Medtr7g407030, Medtr7g106250, Medtr5g074700, Medtr1g041615,
Medtr6g079120, Medtr2g078600, Medtr8g026990, Medtr0021s0160, Medtr1g027160, Medtr3g101340, Medtr5g057125, Medtr3g089890, Medtr4g045757, Medtr4g117220, Medtr1g070195, Medtr3g086010, Medtr4g021490, Medtr3g095900, Medtr2g075950, Medtr1g057150, Medtr0700s0010, Medtr8g031530, Medtr8g009660, Medtr3g022140, Medtr8g017540, Medtr1g075990, Medtr5g018690, Medtr8g032060, Medtr3g083300,
Medtr3g074350, Medtr2g060870, Medtr5g095595, Medtr3g078190, Medtr5g082250, Medtr4g415060, Medtr4g062090, Medtr4g065085, Medtr4g107120, Medtr6g486270, Medtr4g011440, Medtr5g014200, Medtr1g038730, Medtr4g125080, Medtr2g014650, Medtr4g115990, Medtr4g128800, Medtr1g041245, Medtr0182s0020, Medtr2g025190, Medtr3g058790, Medtr7g078600, Medtr2g073470, Medtr8g469020, Medtr1g007650,
Medtr1g023170, Medtr4g057585, Medtr8g028450, Medtr5g010465, Medtr4g009920, Medtr6g079810, Medtr4g070500, Medtr5g014100, Medtr1g106885, Medtr3g025405, Medtr7g086580, Medtr5g019500, Medtr4g116170, Medtr4g085480, Medtr4g130860, Medtr7g031830, Medtr6g016095, Medtr6g452660, Medtr8g097020, Medtr2g075860, Medtr4g023900, Medtr3g088620, Medtr8g074530, Medtr1g021855, Medtr3g077710,
Medtr8g088520, Medtr2g098340, Medtr3g068215, Medtr2g020240, Medtr8g465520, Medtr3g080390, Medtr3g009980, Medtr1g027970, Medtr7g445860, Medtr5g058740, Medtr6g009200, Medtr4g133740, Medtr0070s0030, Medtr1g067380, Medtr5g054680, Medtr5g077160, Medtr5g077340, Medtr0662s0030, Medtr4g015695, Medtr3g046505, Medtr3g067745, Medtr5g057790, Medtr5g084835, Medtr8g072920, Medtr4g082830,
Medtr5g053850, Medtr7g072550, Medtr3g116705, Medtr3g068130, Medtr7g073060, Medtr7g052820, Medtr5g073320, Medtr3g008070, Medtr5g028360, Medtr3g464010, Medtr3g080020, Medtr8g028040, Medtr1g058800, Medtr2g064670, Medtr6g043880, Medtr3g025750, Medtr8g023440, Medtr5g090690, Medtr0064s0160, Medtr3g104200, Medtr1g083460, Medtr2g103170, Medtr8g039870, Medtr4g081320, Medtr2g044740,
Medtr1g030230, Medtr3g104760, Medtr5g006840, Medtr1g019000, Medtr4g109270, Medtr5g092620, Medtr5g047230, Medtr4g091970, Medtr4g127780, Medtr7g013150, Medtr2g012930, Medtr2g039870, Medtr7g110360, Medtr8g015900, Medtr8g063470, Medtr3g105970, Medtr8g086605, Medtr2g094420, Medtr1g032110, Medtr4g098500, Medtr7g033680, Medtr8g043700, Medtr3g094800, Medtr5g095420, Medtr4g098580,
Medtr3g091990, Medtr0002s0750, Medtr5g027960, Medtr5g015070, Medtr1g115390, Medtr7g094460, Medtr1g105075, Medtr8g096120, Medtr4g056160, Medtr4g073340, Medtr3g097560, Medtr1g023600, Medtr2g066040, Medtr5g042520, Medtr2g088300, Medtr5g016530, Medtr3g114380, Medtr1g116320, Medtr4g125690, Medtr1g116310, Medtr3g088495, Medtr4g459430, Medtr4g050480, Medtr5g014240, Medtr5g017160,
Medtr5g093000, Medtr6g024135, Medtr0163s0050, Medtr4g118470, Medtr8g015930, Medtr1g109520, Medtr8g094840, Medtr6g009563, Medtr7g108480, Medtr6g060410, Medtr7g113800, Medtr3g085070, Medtr7g107700, Medtr1g116953, Medtr8g069800, Medtr2g087520, Medtr3g054220, Medtr1g066800, Medtr7g007960, Medtr2g039700, Medtr1g095145, Medtr2g013880, Medtr4g107700, Medtr1g090883, Medtr7g105820,
Medtr4g109950, Medtr5g014660, Medtr6g075210, Medtr6g021670, Medtr1g077100, Medtr0095s0180, Medtr6g017295, Medtr7g099040, Medtr5g010500, Medtr6g034230, Medtr8g074450, Medtr8g059205, Medtr2g039410, Medtr8g447220, Medtr3g101850, Medtr7g085940, Medtr4g033390, Medtr1g069695, Medtr1g033310, Medtr7g025500, Medtr4g094792, Medtr4g037720, Medtr7g033240, Medtr4g071730, Medtr7g086690,
Medtr7g099140, Medtr0068s0060, Medtr7g060720, Medtr3g104570, Medtr3g080850, Medtr7g116330, Medtr2g080240, Medtr1g064490, Medtr1g033130, Medtr5g006820, Medtr1g033500, Medtr0110s0070, Medtr0184s0040, Medtr3g067940, Medtr1g007480, Medtr4g076100, Medtr4g132575, Medtr5g055170, Medtr3g079780, Medtr8g076210, Medtr1g039220, Medtr8g093460, Medtr3g435140, Medtr2g096870, Medtr3g092540,
Medtr5g071470, Medtr7g100170, Medtr4g130700, Medtr5g080640, Medtr8g006925, Medtr3g074280, Medtr3g095240, Medtr6g008410, Medtr8g080210, Medtr7g445910, Medtr3g084030, Medtr1g069370, Medtr7g047530, Medtr1g102480, Medtr5g096760, Medtr1g104680, Medtr2g008410, Medtr8g106840, Medtr3g033150, Medtr2g103360, Medtr1g114010, Medtr4g120740, Medtr1g096140, Medtr2g094640, Medtr1g021027,
Medtr5g043190, Medtr4g032790, Medtr8g080190, Medtr4g101450, Medtr1g095890, Medtr8g005730, Medtr1g060090, Medtr2g076740, Medtr4g013100, Medtr7g071680, Medtr2g058330, Medtr1g111050, Medtr0321s0010, Medtr2g096770, Medtr3g073330, Medtr1005s0010, Medtr5g007650, Medtr7g098780, Medtr6g016105, Medtr1g071120, Medtr2g072120, Medtr4g052950, Medtr2g010010, Medtr2g071820, Medtr7g103070,
Medtr8g099240, Medtr5g007850, Medtr4g132340, Medtr0716s0030, Medtr5g070088, Medtr3g115040, Medtr1g021945, Medtr4g080813, Medtr8g099305, Medtr3g106000, Medtr4g071050, Medtr6g082330, Medtr5g060630, Medtr6g038910, Medtr2g090585, Medtr2g038580, Medtr7g076630, Medtr8g042540, Medtr4g066680, Medtr0023s0340, Medtr2g028830, Medtr6g071945, Medtr8g006800, Medtr5g031870, Medtr5g082360,
Medtr4g048330, Medtr7g068690, Medtr2g090920, Medtr7g056503, Medtr0645s0020, Medtr1g086995, Medtr8g007115, Medtr8g081060, Medtr4g072210, Medtr4g080773, Medtr3g451210, Medtr1g107460, Medtr3g106480, Medtr2g438400, Medtr4g093280, Medtr4g052840, Medtr3g095420, Medtr2g087900, Medtr1g064230, Medtr3g079690, Medtr2g102380, Medtr1g098360, Medtr4g132120, Medtr4g119820, Medtr8g101870,
Medtr3g103480, Medtr8g045890, Medtr3g433510, Medtr4g103540, Medtr7g070425, Medtr7g024973, Medtr1g066460, Medtr4g037585, Medtr8g075780, Medtr8g089710, Medtr3g058580, Medtr5g080010, Medtr2g084635, Medtr3g098260, Medtr8g093500, Medtr4g022790, Medtr4g074710, Medtr4g087620, Medtr8g055940, Medtr7g118340, Medtr5g047140, Medtr4g074350, Medtr6g011490, Medtr1g018710, Medtr5g055350,
Medtr5g006220, Medtr4g071150, Medtr7g064000, Medtr4g094340, Medtr7g114090, Medtr5g096430, Medtr4g120340, Medtr3g465910, Medtr0018s0220, Medtr1g076430, Medtr8g032900, Medtr5g025360, Medtr2g084605, Medtr8g015500, Medtr4g104830, Medtr1g021950, Medtr7g024700, Medtr5g005700, Medtr5g014910, Medtr2g071930, Medtr2g097980, Medtr5g098590, Medtr7g011820, Medtr6g081850, Medtr4g132367,
Medtr8g022680, Medtr1g031140, Medtr2g048855, Medtr1g007017, Medtr3g082510, Medtr3g028590, Medtr5g072450, Medtr0001s0700, Medtr8g071070, Medtr2g105630, Medtr5g064080, Medtr3g078750, Medtr7g032210, Medtr7g106540, Medtr1g077520, Medtr3g095720, Medtr1g079400, Medtr7g089520, Medtr7g007540, Medtr5g031380, Medtr5g056600, Medtr8g018910, Medtr8g469850, Medtr1g116565, Medtr4g005350,
Medtr1g090450, Medtr5g037200, Medtr7g009050, Medtr3g087790, Medtr4g026400, Medtr3g097240, Medtr4g010990, Medtr8g090350, Medtr1g030510, Medtr2g012700, Medtr2g031460, Medtr1g050480, Medtr8g468130, Medtr8g087410, Medtr3g088645, Medtr4g099240, Medtr7g106910, Medtr5g025810, Medtr5g079450, Medtr1g021860, Medtr2g043150, Medtr7g059010, Medtr8g007020, Medtr4g108790, Medtr5g078140,
Medtr8g027790, Medtr4g080580, Medtr3g082900, Medtr4g094840, Medtr2g063620, Medtr3g009140, Medtr3g096725, Medtr2g090745, Medtr4g099520, Medtr2g027140, Medtr0311s0030, Medtr2g031990, Medtr1g093975, Medtr1g028120, Medtr0157s0070, Medtr2g035965, Medtr1g044720, Medtr1g088775, Medtr6g038240, Medtr1g073630, Medtr7g083480, Medtr5g044765, Medtr3g104590, Medtr2g093790, Medtr4g094772,
Medtr4g084530, Medtr5g031010, Medtr5g031160, Medtr3g084080, Medtr5g068220, Medtr8g012620, Medtr8g019380, Medtr3g435210, Medtr5g058350, Medtr7g114900, Medtr4g076560, Medtr3g101380, Medtr3g114650, Medtr2g010590, Medtr2g099670, Medtr4g115970, Medtr0060s0100, Medtr6g005260, Medtr1g083500, Medtr6g072160, Medtr8g059425, Medtr0173s0010, Medtr6g088745, Medtr4g087750, Medtr1g028250,
Medtr2g461970, Medtr7g024420, Medtr0900s0010, Medtr3g070390, Medtr7g044790, Medtr4g022560, Medtr4g103250, Medtr5g058535, Medtr4g046817, Medtr4g005900, Medtr1g007870, Medtr6g092220, Medtr5g042270, Medtr1g103820, Medtr5g016900, Medtr2g097030, Medtr4g104300, Medtr3g086970, Medtr8g027735, Medtr1g080760, Medtr6g071545, Medtr4g109760, Medtr2g015220, Medtr7g092400, Medtr6g034205,
Medtr7g110830, Medtr2g012660, Medtr3g111110, Medtr7g105580, Medtr4g036455, Medtr3g078080, Medtr4g072340, Medtr4g113660, Medtr7g115700, Medtr1g068835, Medtr2g035150, Medtr8g027210, Medtr2g010200, Medtr4g116980, Medtr4g094438, Medtr3g095950, Medtr4g104350, Medtr1g027840, Medtr8g093480, Medtr6g032885, Medtr5g016890, Medtr3g098830, Medtr2g027720, Medtr2g102850, Medtr4g121560,
Medtr4g095055, Medtr2g090665, Medtr5g062030, Medtr1g050370, Medtr7g011490, Medtr3g050960, Medtr2g104240, Medtr4g033170, Medtr8g019740, Medtr4g015460, Medtr2g026000, Medtr2g078050, Medtr4g103480, Medtr8g056060, Medtr5g056620, Medtr3g013780, Medtr4g094648, Medtr2g031400, Medtr8g467780, Medtr3g098160, Medtr1g067570, Medtr1g115970, Medtr2g021810, Medtr5g094990, Medtr1g099280,
Medtr5g022970, Medtr0024s0190, Medtr2g438700, Medtr1g116900, Medtr6g013990, Medtr5g089560, Medtr4g119413, Medtr4g118440, Medtr5g009080, Medtr2g086600, Medtr3g104400, Medtr1g081970, Medtr1g099040, Medtr7g050330, Medtr1g019370, Medtr8g040700, Medtr5g087050, Medtr6g463250, Medtr2g031510, Medtr7g096450, Medtr4g101820, Medtr6g071555, Medtr5g006560, Medtr5g021190, Medtr7g011460,
Medtr0347s0040, Medtr7g118210, Medtr3g010170, Medtr5g094860, Medtr5g084260, Medtr1g033960, Medtr1g041150, Medtr3g049530, Medtr2g019520, Medtr3g100550, Medtr5g045060, Medtr4g116385, Medtr7g101060, Medtr2g098920, Medtr3g070710, Medtr3g005420, Medtr4g108810, Medtr3g065520, Medtr2g009940, Medtr2g059110, Medtr6g038390, Medtr2g005840, Medtr4g104870, Medtr4g005730, Medtr4g094292,
Medtr3g052820, Medtr1g042340, Medtr2g099880, Medtr4g127420, Medtr4g054405, Medtr4g035735, Medtr3g077490, Medtr2g083380, Medtr7g080180, Medtr5g027095, Medtr3g450420, Medtr4g010530, Medtr1g046800, Medtr0005s0210, Medtr1g107375, Medtr8g093880, Medtr2g090210, Medtr0230s0030, Medtr4g019540, Medtr2g011335, Medtr8g087510, Medtr1g024840, Medtr6g089780, Medtr6g080910, Medtr3g012090,
Medtr7g050830, Medtr5g091810, Medtr5g019060, Medtr6g048090, Medtr4g090890, Medtr4g096650, Medtr4g075790, Medtr7g109200, Medtr5g044620, Medtr6g075030, Medtr1g083570, Medtr7g077180, Medtr2g076320, Medtr2g011630, Medtr6g081780, Medtr6g079080, Medtr1g016335, Medtr4g128200, Medtr8g097070, Medtr2g025490, Medtr6g033305, Medtr4g132160, Medtr1g088620, Medtr8g094070, Medtr0004s0240,
Medtr1g080910, Medtr7g114550, Medtr0484s0010, Medtr4g063440, Medtr4g061930, Medtr5g059930, Medtr2g005870, Medtr1g105290, Medtr4g095048, Medtr5g066187, Medtr5g013950, Medtr8g028780, Medtr6g045657, Medtr2g090145, Medtr8g087780, Medtr7g103190, Medtr1g041885, Medtr3g068140, Medtr8g062650, Medtr6g015490, Medtr7g079770, Medtr7g053290, Medtr4g073660, Medtr8g097220, Medtr1g089000,
Medtr2g083270, Medtr3g465360, Medtr1g108420, Medtr1g087935, Medtr8g068120, Medtr7g031370, Medtr4g120270, Medtr2g027650, Medtr1g105870, Medtr4g114290, Medtr5g076920, Medtr4g074160, Medtr3g467120, Medtr7g110000, Medtr5g005420, Medtr0886s0010, Medtr8g035820, Medtr4g024720, Medtr3g064660, Medtr1g017390, Medtr0009s0330, Medtr5g034930, Medtr8g077020, Medtr1g099550, Medtr7g118365,
Medtr2g103000, Medtr1g075440, Medtr8g062700, Medtr7g117095, Medtr3g450800, Medtr2g027690, Medtr3g091780, Medtr4g132810, Medtr8g059385, Medtr4g050050, Medtr2g435670, Medtr1g033000, Medtr5g087070, Medtr4g005390, Medtr1g043430, Medtr2g086160, Medtr6g090405, Medtr8g080230, Medtr4g082640, Medtr6g043520, Medtr4g063905, Medtr2g064400, Medtr6g055395, Medtr6g026900, Medtr3g107683,
Medtr1g066970, Medtr4g087780, Medtr1g009780, Medtr8g014950, Medtr5g044350, Medtr4g134770, Medtr0422s0040, Medtr3g009940, Medtr5g061220, Medtr4g120900, Medtr3g067700, Medtr3g028430, Medtr1g096790, Medtr2g104360, Medtr4g070790, Medtr5g049640, Medtr2g089670, Medtr3g009400, Medtr3g090980, Medtr8g103535, Medtr5g037460, Medtr4g114080, Medtr7g106200, Medtr7g034975, Medtr4g035955,
Medtr5g072020, Medtr4g072280, Medtr5g010520, Medtr8g105830, Medtr3g091440, Medtr3g052260, Medtr5g007870, Medtr6g087990, Medtr1g026240, Medtr4g036500, Medtr3g112070, Medtr4g063040, Medtr2g069400, Medtr4g111910, Medtr5g079560, Medtr1g090750, Medtr6g004190, Medtr4g069250, Medtr1g031430, Medtr2g100690, Medtr6g018280, Medtr8g099690, Medtr7g018310, Medtr8g467800, Medtr8g092170,
Medtr7g086850, Medtr3g085640, Medtr3g100580, Medtr5g090620, Medtr7g096120, Medtr2g090615, Medtr8g464780, Medtr1g069600, Medtr2g011190, Medtr8g054460, Medtr3g113770, Medtr5g038240, Medtr1g062130, Medtr2g089510, Medtr2g015490, Medtr0024s0020, Medtr8g099425, Medtr4g064907, Medtr6g026890, Medtr1g011357, Medtr5g020940, Medtr2g012543, Medtr7g113340, Medtr4g065570, Medtr6g087300,
Medtr6g036580, Medtr2g101640, Medtr5g055912, Medtr8g041950, Medtr0009s0020, Medtr2g093590, Medtr6g086485, Medtr8g032440, Medtr3g077670, Medtr5g034830, Medtr8g075240, Medtr5g009770, Medtr4g062330, Medtr8g044030, Medtr3g436060, Medtr5g019930, Medtr5g092210, Medtr6g075690, Medtr1g072830, Medtr5g095770, Medtr2g089945, Medtr5g064330, Medtr2g033370, Medtr1g090650, Medtr3g099753,
Medtr7g014310, Medtr5g022810, Medtr0062s0130, Medtr1g078260, Medtr5g071780, Medtr5g035180, Medtr1g084150, Medtr5g032150, Medtr4g099340, Medtr3g051300, Medtr4g127440, Medtr3g080140, Medtr2g098425, Medtr2g020850, Medtr8g096900, Medtr4g078760, Medtr3g005295, Medtr8g020530, Medtr3g030020, Medtr7g027680, Medtr7g026200, Medtr5g033500, Medtr7g063900, Medtr1g070050, Medtr8g015570,
Medtr7g108630, Medtr8g077890, Medtr3g466530, Medtr4g092010, Medtr2g013930, Medtr6g046370, Medtr2g085105, Medtr7g085090, Medtr8g070045, Medtr6g080030, Medtr7g406760, Medtr5g042980, Medtr3g043750, Medtr6g034450, Medtr1g110880, Medtr4g013295, Medtr6g034890, Medtr0721s0020, Medtr7g068220, Medtr8g098280, Medtr3g115380, Medtr1g050875, Medtr3g096520, Medtr2g095420, Medtr8g015430,
Medtr0128s0060, Medtr0010s0110, Medtr7g091350, Medtr2g030080, Medtr1g088920, Medtr8g010220, Medtr1g019170, Medtr5g070380, Medtr6g059680, Medtr4g052600, Medtr2g016030, Medtr6g060172, Medtr7g062430, Medtr8g092040, Medtr4g072790, Medtr3g054230, Medtr0105s0030, Medtr7g114220, Medtr3g072080, Medtr1g075280, Medtr8g086610, Medtr3g091250, Medtr6g006800, Medtr3g070480, Medtr4g081900,
Medtr8g039540, Medtr3g056715, Medtr4g055310, Medtr6g059650, Medtr2g008360, Medtr2g019400, Medtr5g013020, Medtr8g007040, Medtr6g021620, Medtr7g078900, Medtr4g046640, Medtr3g087410, Medtr3g078310, Medtr8g027150, Medtr5g075410, Medtr8g074540, Medtr6g081090, Medtr0022s0290, Medtr7g091400, Medtr4g108400, Medtr7g029625, Medtr3g114150, Medtr2g091330, Medtr6g068960, Medtr4g077070,
Medtr1g032620, Medtr0048s0130, Medtr2g022050, Medtr7g089530, Medtr1g046770, Medtr8g012780, Medtr8g076660, Medtr3g088895, Medtr2g091070, Medtr2g075510, Medtr7g060680, Medtr8g027305, Medtr4g024630, Medtr1g081440, Medtr7g087130, Medtr8g097340, Medtr3g103420, Medtr3g067670, Medtr1g106070, Medtr7g103920, Medtr0318s0020, Medtr4g133942, Medtr2g081430, Medtr7g020800, Medtr4g072320,
Medtr4g075190, Medtr5g068180, Medtr2g033130, Medtr7g050670, Medtr6g061150, Medtr8g072330, Medtr1g060130, Medtr3g058630, Medtr7g101120, Medtr4g063070, Medtr5g094930, Medtr3g078140, Medtr4g056430, Medtr6g022720, Medtr2g097870, Medtr3g106510, Medtr3g107350, Medtr3g062590, Medtr4g094885, Medtr1g069000, Medtr4g050460, Medtr2g061690, Medtr4g105470, Medtr0709s0010, Medtr8g023320,
Medtr5g013690, Medtr3g094610, Medtr8g078240, Medtr2g012570, Medtr3g436130, Medtr0001s0500, Medtr8g092620, Medtr3g434770, Medtr5g025730, Medtr2g461550, Medtr6g065120, Medtr4g100700, Medtr8g092100, Medtr6g016660, Medtr2g035940, Medtr4g025530, Medtr1g046830, Medtr2g022910, Medtr4g098490, Medtr8g096190, Medtr2g073040, Medtr8g007295, Medtr6g084020, Medtr1g063260, Medtr3g065480,
Medtr4g085560, Medtr6g093180, Medtr8g073225, Medtr4g112380, Medtr8g012995, Medtr7g093217, Medtr3g078400, Medtr7g028600, Medtr5g060700, Medtr6g036650, Medtr3g088870, Medtr3g117120, Medtr2g087820, Medtr0197s0030, Medtr8g045300, Medtr7g110010, Medtr2g049000, Medtr7g107710, Medtr3g069990, Medtr5g087800, Medtr2g038380, Medtr4g107170, Medtr1g100673, Medtr7g050470, Medtr2g097940,
Medtr2g066840, Medtr4g008650, Medtr2g015080, Medtr3g465420, Medtr3g055750, Medtr7g078310, Medtr0064s0170, Medtr7g117685, Medtr1g009270, Medtr3g105550, Medtr6g029540, Medtr2g460700, Medtr8g469560, Medtr8g046140, Medtr8g446960, Medtr5g459020, Medtr6g069630, Medtr4g105370, Medtr4g023440, Medtr8g096380, Medtr5g022940, Medtr3g029630, Medtr3g060280, Medtr7g100860, Medtr1g026125,
Medtr0038s0080, Medtr8g090205, Medtr7g089610, Medtr0214s0040, Medtr3g464700, Medtr5g095830, Medtr4g076030, Medtr1g022025, Medtr1g039270, Medtr7g078930, Medtr3g110250, Medtr4g012490, Medtr1g069770, Medtr1g099380, Medtr4g014890, Medtr7g056793, Medtr2g048415, Medtr2g098630, Medtr3g464080, Medtr6g006880, Medtr3g062620, Medtr7g097120, Medtr6g086725, Medtr4g012430, Medtr7g066280,
Medtr4g094918, Medtr1g073300, Medtr7g066490, Medtr1g050538, Medtr5g025100, Medtr4g076005, Medtr5g011070, Medtr2g036040, Medtr0182s0060, Medtr4g032380, Medtr2g104170, Medtr8g066165, Medtr2g066740, Medtr7g013570, Medtr1g102420, Medtr2g075570, Medtr2g091335, Medtr1g069205, Medtr8g010260, Medtr3g072367, Medtr3g451540, Medtr3g047165, Medtr6g037000, Medtr6g012370, Medtr5g025430,
Medtr1g054525, Medtr5g070080, Medtr3g048940, Medtr8g027740, Medtr7g110320, Medtr8g076260, Medtr8g028520, Medtr2g020270, Medtr1g075420, Medtr5g006970, Medtr8g077517, Medtr1g069185, Medtr2g065470, Medtr8g074590, Medtr4g113260, Medtr8g072250, Medtr5g053210, Medtr2g092950, Medtr8g464900, Medtr4g082560, Medtr4g074450, Medtr7g056280, Medtr1g085180, Medtr5g046120, Medtr8g442660,
Medtr2g017740, Medtr7g104330, Medtr7g097010, Medtr6g053090, Medtr6g477950, Medtr8g066190, Medtr3g102110, Medtr8g086130, Medtr7g096350, Medtr1g111670, Medtr1g086000, Medtr7g065100, Medtr5g043480, Medtr5g093560, Medtr4g051350, Medtr1g057560, Medtr4g092830, Medtr4g128290, Medtr8g031480, Medtr6g013320, Medtr3g071590, Medtr7g102280, Medtr2g071940, Medtr3g463650, Medtr8g016630,
Medtr5g007635, Medtr5g073200, Medtr4g094228, Medtr4g101140, Medtr5g041095, Medtr8g103840, Medtr7g111740, Medtr1g053905, Medtr8g098620, Medtr8g020480, Medtr0118s0080, Medtr8g064490, Medtr3g067495, Medtr7g080750, Medtr1g019550, Medtr1g029100, Medtr1g054580, Medtr1g046870, Medtr3g079640, Medtr4g071190, Medtr8g032250, Medtr2g085135, Medtr4g034030, Medtr3g110530, Medtr4g039810,
Medtr4g061570, Medtr4g035850, Medtr6g004110, Medtr2g435380, Medtr8g468940, Medtr2g099090, Medtr3g436860, Medtr1g017380, Medtr3g054090, Medtr0345s0020, Medtr7g080110, Medtr7g093490, Medtr2g078140, Medtr1g116920, Medtr5g037850, Medtr3g034070, Medtr3g075120, Medtr4g131970, Medtr5g031440, Medtr4g067310, Medtr4g067020, Medtr6g488030, Medtr3g051710, Medtr7g061340, Medtr2g064940,
Medtr7g065210, Medtr1g054950, Medtr0373s0020, Medtr2g034120, Medtr6g084035, Medtr1g017330, Medtr5g016770, Medtr0508s0010, Medtr2g011270, Medtr2g105130, Medtr7g100380, Medtr5g042100, Medtr3g015185, Medtr1g054245, Medtr7g087970, Medtr3g460850, Medtr3g065900, Medtr7g007310, Medtr8g007125, Medtr4g054960, Medtr5g059850, Medtr3g067615, Medtr7g075570, Medtr3g026760, Medtr4g133920,
Medtr0002s0890, Medtr4g019260, Medtr4g101460, Medtr2g029740, Medtr3g033520, Medtr4g086540, Medtr1g057280, Medtr8g105190, Medtr3g053910, Medtr7g007810, Medtr5g095650, Medtr1g067190, Medtr3g114390, Medtr8g075770, Medtr5g044790, Medtr0354s0030, Medtr4g093170, Medtr6g027250, Medtr8g079030, Medtr4g013325, Medtr7g012120, Medtr0003s0690, Medtr4g102860, Medtr2g028240, Medtr1g100737
